Sterol Biosynthesis in Zhouia amylolytica CGMCC 1 6114
Subsystem of EMBL GEMs Zhouia amylolytica CGMCC 1 6114, a genome-scale metabolic model of Zhouia amylolytica CGMCC 1 6114. It holds 3 reactions and 1 gene.
The model file names no subsystems; reactions are grouped by the subsystem or pathway that their identifiers have in BiGG, VMH, KEGG or MetaCyc, so a group may be only a fragment of its pathway.

1. Mevalonate kinase  atp, EC 2.7.1.36
   ATP + R Mevalonate -> ADP + H+ + R 5 Phosphomevalonate  (cytosol)

2. Phosphomevalonate kinase, EC 2.7.4.2
   ATP + R 5 Phosphomevalonate -> ADP + R 5 Diphosphomevalonate  (cytosol)

3. Diphosphomevalonate decarboxylase, EC 4.1.1.33
   ATP + R 5 Diphosphomevalonate -> ADP + CO2 + Isopentenyl diphosphate + Phosphate  (cytosol)
   Genes: WP_074976241.1